LPS lipid A biosynthesis in Rhizobium vallis

Class: Bacterial outer membrane biogenesis. Proteins placed by automatic annotation (unreviewed entries).

Member: glucosamine-1-phosphate N-acetyltransferase (EC 2.3.1.157); UDP-N-acetylglucosamine diphosphorylase (EC 2.7.7.23). Genes: glmU (EFQ99_11440, A0A3S0SC05)
  alpha-D-glucosamine 1-phosphate + acetyl-CoA = N-acetyl-alpha-D-glucosamine 1-phosphate + CoA + H(+) [RHEA:13725]
  N-acetyl-alpha-D-glucosamine 1-phosphate + UTP + H(+) = UDP-N-acetyl-alpha-D-glucosamine + diphosphate [RHEA:13509]
Member: UDP-3-O-(3-hydroxymyristoyl)glucosamine N-acyltransferase (EC 2.3.1.191). Genes: lpxD (EFQ99_10900, A0A432PMK2)
  a UDP-3-O-[(3R)-3-hydroxyacyl]-alpha-D-glucosamine + a (3R)-hydroxyacyl-[ACP] = a UDP-2-N,3-O-bis[(3R)-3-hydroxyacyl]-alpha-D-glucosamine + holo-[ACP] + H(+) [RHEA:53836]
